1,6-anhydro-N-acetylmuramate degradation in Nitrosomonas ureae

Class: Amino-sugar metabolism. Proteins placed by automatic annotation (unreviewed entries).

Member: anhydro-N-acetylmuramic acid kinase (EC 2.7.1.170). Genes: anmK (SAMN05216406_11610, A0A0S3AI88)
  1,6-anhydro-N-acetyl-beta-muramate + ATP + H2O = N-acetyl-D-muramate 6-phosphate + ADP + H(+) [RHEA:24952]
